Pathway: Propanoate metabolism - Minwuia sp. contig_746
KEGG pathway minw00640
Organism: Minwuia sp. contig_746 (Prokaryotes > Bacteria > Alphaproteobacteria > Minwuia)
Derived from the reference map by orthology, which does not show that the pathway is active here.
Only part of this genome's gene assignments is listed here.
Class: Metabolism > Carbohydrate metabolism

Reactions:
Propanoyl-CoA => (S)-Methylmalonyl-CoA. ATP + Propanoyl-CoA + HCO3- <=> ADP + Orthophosphate + (S)-Methylmalonyl-CoA (R01859, EC 6.4.1.3). Catalysed by acetyl-CoA/propionyl-CoA carboxylase carboxyl transferase subunit: ACMVY4_01665.
(R)-Methylmalonyl-CoA <=> Succinyl-CoA (R00833, EC 5.4.99.2). Catalysed by methylmalonyl-CoA mutase: scpA (ACMVY4_15795).
(Z)-But-2-ene-1,2,3-tricarboxylate <=> (2S,3R)-3-Hydroxybutane-1,2,3-tricarboxylate. (2S,3R)-3-Hydroxybutane-1,2,3-tricarboxylate <=> (Z)-But-2-ene-1,2,3-tricarboxylate + H2O (R04425, EC 4.2.1.99). Catalysed by aconitate hydratase A / 2-methylisocitrate dehydratase: acnA (ACMVY4_09695).
Enzyme N6-(dihydrolipoyl)lysine => Enzyme N6-(lipoyl)lysine. Enzyme N6-(dihydrolipoyl)lysine + NAD+ <=> Enzyme N6-(lipoyl)lysine + NADH + H+ (R07618, EC 1.8.1.4). Catalysed by dihydrolipoyl dehydrogenase: lpdA (ACMVY4_04360), lpdA (ACMVY4_17710).
Acetyl-CoA => Malonyl-CoA. ATP + Acetyl-CoA + HCO3- <=> ADP + Orthophosphate + Malonyl-CoA (R00742, EC 6.4.1.2). Catalysed by acetyl-CoA carboxylase carboxyl transferase subunit beta: accD (ACMVY4_11760); acetyl-CoA carboxylase biotin carboxyl carrier protein: accB (ACMVY4_15625); acetyl-CoA/propionyl-CoA carboxylase carboxyl transferase subunit: ACMVY4_01665.
Malonyl-CoA => Acetyl-CoA. Malonyl-CoA <=> Acetyl-CoA + CO2 (R00233, EC 4.1.1.9). Catalysed by malonyl-CoA decarboxylase: ACMVY4_14795.
Malonyl-CoA <=> Acetyl-CoA. Malonyl-CoA + Pyruvate <=> Acetyl-CoA + Oxaloacetate (R00353, EC 2.1.3.1). Catalysed by methylmalonyl-CoA carboxyltransferase 12S subunit: ACMVY4_16465.
Succinate <=> Succinyl-CoA. ATP + Succinate + CoA <=> ADP + Orthophosphate + Succinyl-CoA (R00405, EC 6.2.1.5). Catalysed by succinyl-CoA synthetase alpha subunit: sucD (ACMVY4_04345); succinyl-CoA synthetase beta subunit: sucC (ACMVY4_04340).
